# Phytohormone action > auxin > biosynthesis > indole-3-pyruvic acid (IPyA) pathway > flavin-dependent monooxygenase (YUCCA)

Organism: Eragrostis curvula
Source: MapMan bin assignment (PLAZA 5.0)

Genes assigned to this bin (24):
EJB05_47580 EJB05_32328 EJB05_32671 EJB05_32345 EJB05_12919 EJB05_08652 EJB05_28666 EJB05_32669 EJB05_07938 EJB05_02689 EJB05_29020 EJB05_02483 EJB05_43178 EJB05_28673 EJB05_29019 EJB05_28662 EJB05_47060 EJB05_28672 EJB05_55910 EJB05_28678 EJB05_28680 EJB05_17697 EJB05_28411 EJB05_29028

Identifier: 11.2.1.1.2
Parent bin: Phytohormone action > auxin > biosynthesis > indole-3-pyruvic acid (IPyA) pathway
